# O-Antigen nucleotide sugar biosynthesis - Haloplanus ruber MBLA0145
KEGG pathway hrl00541
Organism: Haloplanus ruber MBLA0145
Derived from the reference map by orthology, which does not show that the pathway is active here.
Only part of this genome's gene assignments is listed here.
Class: Metabolism > Glycan biosynthesis and metabolism

Reactions
  UDP-glucose => UDP-glucuronate. UDP-glucose + H2O + 2 NAD+ <=> UDP-glucuronate + 2 NADH + 2 H+ (R00286, EC 1.1.1.22). Catalysed by UDPglucose 6-dehydrogenase: aglM (ACOZ4L_13575).
